Chromatin organisation > post-translational histone modification > PRC1 bifunctional histone ubiquitination and methylation reader complex > core components > modification reader component LHP1
Asparagus officinalis, MapMan bin assignment (PLAZA 5.0)

Identifier: 12.3.6.1.4
Parent bin: Chromatin organisation > post-translational histone modification > PRC1 bifunctional histone ubiquitination and methylation reader complex > core components

Genes assigned to this bin (1):
- evm.TU.AsparagusV1_08.69.V1.1
